MapMan bin: Enzyme classification > EC_5 isomerases > EC_5.4 intramolecular transferase
Species: Cenchrus purpureus
Database: MapMan bin assignment (PLAZA 5.0)
Identifier: 50.5.4
Parent bin: Enzyme classification > EC_5 isomerases

Genes assigned to this bin (25):
- GWHGAORA018047
- GWHGAORA018061
- GWHGAORA022357
- GWHGAORA023266
- GWHGAORA023274
- GWHGAORA023275
- GWHGAORA023276
- GWHGAORA023278
- GWHGAORA027399
- GWHGAORA027489
- GWHGAORA031168
- GWHGAORA031177
- GWHGAORA044004
- GWHGAORA045258
- GWHGAORA051219
- GWHGAORA051241
- GWHGAORA053632
- GWHGAORA055836
- GWHGAORA060669
- GWHGAORA060694
- GWHGAORA061416
- GWHGAORA061417
- GWHGAORA061418
- GWHGAORA061419
- GWHGAORA061423
